EMBL GEMs Nonomuraea candida NRRL B 24552: Purine and Pyrimidine Biosynthesis
Organism: Nonomuraea candida NRRL B 24552
21 reactions and 30 genes.
The model file names no subsystems; reactions are grouped by the subsystem or pathway that their identifiers have in BiGG, VMH, KEGG or MetaCyc, so a group may be only a fragment of its pathway.

1. Adenylosuccinate synthase, EC 6.3.4.4
   L-Aspartate + GTP + IMP => N6-(1,2-Dicarboxyethyl)-AMP + GDP + 2 H+ + Phosphate  (cytosol)
   Genes: WP_043619598.1

2. Adenylsuccinate lyase, EC 4.3.2.2
   N6-(1,2-Dicarboxyethyl)-AMP <=> AMP + Fumarate  (cytosol)
   Genes: WP_043636620.1

3. Adenylosuccinate lyase, EC 4.3.2.2
   (S)-2-[5-Amino-1-(5-phospho-D-ribosyl)imidazole-4-carboxamido]succinate <=> 5-Amino-1-(5-Phospho-D-ribosyl)imidazole-4-carboxamide + Fumarate  (cytosol)
   Genes: WP_043636620.1

4. Phosphoribosylaminoimidazolecarboxamide formyltransferase, EC 2.1.2.3
   10-Formyltetrahydrofolate + 5-Amino-1-(5-Phospho-D-ribosyl)imidazole-4-carboxamide <=> 5-Formamido-1-(5-phospho-D-ribosyl)imidazole-4-carboxamide + 5,6,7,8-Tetrahydrofolate  (cytosol)
   Genes: WP_043621203.1

5. IMP cyclohydrolase, EC 3.5.4.10
   H2O + IMP <=> 5-Formamido-1-(5-phospho-D-ribosyl)imidazole-4-carboxamide  (cytosol)
   Genes: WP_043621203.1

6. Phosphoribosylglycinamide formyltransferase, EC 2.1.2.2
   10-Formyltetrahydrofolate + N1-(5-Phospho-D-ribosyl)glycinamide <=> N2-Formyl-N1-(5-phospho-D-ribosyl)glycinamide + H+ + 5,6,7,8-Tetrahydrofolate  (cytosol)
   Genes: WP_084772772.1

7. Phosphoribosylformylglycinamidine synthase, EC 6.3.5.3
   ATP + N2-Formyl-N1-(5-phospho-D-ribosyl)glycinamide + L-Glutamine + H2O => ADP + 2-(Formamido)-N1-(5-phospho-D-ribosyl)acetamidine + L-Glutamate + H+ + Phosphate  (cytosol)
   Genes: WP_043621459.1 and WP_043621462.1

8. Phosphoribosylaminoimidazole synthase, EC 6.3.3.1
   ATP + 2-(Formamido)-N1-(5-phospho-D-ribosyl)acetamidine => ADP + 5-amino-1-(5-phospho-D-ribosyl)imidazole + 2 H+ + Phosphate  (cytosol)
   Genes: WP_043621486.1

9. Aspartate carbamoyltransferase, EC 2.1.3.2
   L-Aspartate + Carbamoyl phosphate => N-Carbamoyl-L-aspartate + H+ + Phosphate  (cytosol)
   Genes: WP_043638567.1

10. Dihydroorotase, EC 3.5.2.3
   (S)-Dihydroorotate + H2O <=> N-Carbamoyl-L-aspartate + H+  (cytosol)
   Genes: WP_043638570.1 or WP_052422448.1

11. CTP synthase (glutamine), EC 6.3.4.2
   ATP + L-Glutamine + H2O + UTP => ADP + CTP + L-Glutamate + 2 H+ + Phosphate  (cytosol)
   Genes: WP_043626538.1 or WP_043627076.1 or WP_043638904.1

12. Dihydoorotic acid dehydrogenase (quinone8)
   (S)-Dihydroorotate + Ubiquinone-8 => Orotate + Ubiquinol-8  (cytosol)
   Genes: WP_043621509.1

13. Orotate phosphoribosyltransferase, EC 2.4.2.10
   Orotidine 5'-phosphate + Diphosphate <=> Orotate + 5-Phospho-alpha-D-ribose 1-diphosphate  (cytosol)
   Genes: WP_043619590.1

14. Glutamine phosphoribosyldiphosphate amidotransferase, EC 2.4.2.14
   L-Glutamine + H2O + 5-Phospho-alpha-D-ribose 1-diphosphate => L-Glutamate + Diphosphate + 5-Phospho-beta-D-ribosylamine  (cytosol)
   Genes: WP_043621483.1 or WP_043639748.1

15. Phosphoribosylglycinamide synthase, EC 6.3.4.13
   ATP + Glycine + 5-Phospho-beta-D-ribosylamine <=> ADP + N1-(5-Phospho-D-ribosyl)glycinamide + H+ + Phosphate  (cytosol)
   Genes: WP_043619614.1

16. Dihydroorotic acid (menaquinone-8)
   (S)-Dihydroorotate + Menaquinone 8 => Menaquinol 8 + Orotate  (cytosol)
   Genes: WP_043621509.1 or (WP_043638576.1 and WP_052424271.1)

17. IMP dehydrogenase, EC 1.1.1.205
   H2O + IMP + Nicotinamide adenine dinucleotide => H+ + Nicotinamide adenine dinucleotide - reduced + Xanthosine 5'-phosphate  (cytosol)
   Genes: WP_043615213.1 or WP_043617158.1 or WP_043623583.1 or (WP_043623580.1 and WP_043623583.1 and WP_043630118.1)

18. GMP synthase, EC 6.3.5.2
   ATP + Ammonium + Xanthosine 5'-phosphate => AMP + GMP + 2 H+ + Diphosphate  (cytosol)
   Genes: WP_043641168.1

19. GMP synthase, EC 6.3.5.2
   ATP + L-Glutamine + H2O + Xanthosine 5'-phosphate => AMP + L-Glutamate + GMP + 2 H+ + Diphosphate  (cytosol)
   Genes: WP_043623629.1 or WP_043641168.1

20. Orotidine-5'-phosphate decarboxylase, EC 4.1.1.23
   H+ + Orotidine 5'-phosphate => CO2 + UMP  (cytosol)
   Genes: WP_043638580.1 or WP_043641244.1

21. Phosphoribosylaminoimidazolesuccinocarboxamide synthase, EC 6.3.2.6
   5-amino-1-(5-phospho-D-ribosyl)imidazole-4-carboxylate + L-Aspartate + ATP => (S)-2-[5-Amino-1-(5-phospho-D-ribosyl)imidazole-4-carboxamido]succinate + ADP + H+ + Phosphate  (cytosol)
   Genes: WP_043619616.1

Genes: WP_043636620.1, WP_043619598.1, WP_043621203.1, WP_043638567.1, WP_043626538.1, WP_043627076.1, WP_043638904.1, WP_043621509.1, WP_043638576.1, WP_052424271.1, WP_043638570.1, WP_052422448.1, WP_084772772.1, WP_043621483.1, WP_043639748.1, WP_043641168.1, WP_043623629.1, WP_043615213.1, WP_043617158.1, WP_043623583.1, WP_043623580.1, WP_043630118.1, WP_043638580.1, WP_043641244.1, WP_043619590.1, WP_043619614.1, WP_043621486.1, WP_043619616.1, WP_043621459.1, WP_043621462.1